One subsystem of EMBL GEMs Planctomicrobium piriforme DSM 26348, a genome-scale metabolic model of Planctomicrobium piriforme DSM 26348: 3 reactions and 1 gene.
The model file names no subsystems; reactions are grouped by the subsystem or pathway that their identifiers have in BiGG, VMH, KEGG or MetaCyc, so a group may be only a fragment of its pathway.

- Allantoin [extracellular space] + H+ [extracellular space] <=> Allantoin [cytosol] + H+ [cytosol]. Allantoin transport in via proton symport, no gene assigned.
- ATP + Deoxyguanosine => ADP + DGMP + H+ in the cytosol. Deoxyguanosine kinase (EC 2.7.1.113, 2.7.1.145, 2.7.1.74), no gene assigned.
- ATP + IDP => ADP + ITP in the cytosol. Nucleoside diphosphate kinase  ATPIDP (EC 2.7.4.6), encoded by WP_092055446.1.

Subsystem: Purine metabolism